AGORA2 Helicobacter trogontum 50960 7: Vitamin B12 metabolism
Organism: Helicobacter trogontum 50960 7
9 reactions and 1 gene.
Reactions are grouped by the subsystem they have in other AGORA2 strains.

1. Cobinamide adenyltransferase (CBIAT), EC 2.5.1.17
   ATP + Cobinamide + H+ <-> Adenosyl cobinamide + triphosphate(5-)  (cytoplasm)

2. Adenosyl cobinamide kinase (ADOCBIK), EC 2.7.1.156
   Adenosyl cobinamide + ATP -> Adenosyl cobinamide phosphate + ADP + H+  (cytoplasm)

3. Adenosyl cobinamide phosphate guanyltransferase (ACBIPGT), EC 2.7.1.156
   Adenosyl cobinamide phosphate + GTP + H+ -> Adenosine-GDP-cobinamide + Diphosphate  (cytoplasm)

4. Adenosylcobalamin 5-phosphate synthase (ADOCBLS), EC 3.1.3.73
   Adenosine-GDP-cobinamide + N1-(alpha-D-ribosyl)-5,6-dimethylbenzimidazole -> Adenosylcobalamin + GMP + H+  (cytoplasm)

5. Oxygen Independent coproporphyrinogen-III oxidase (CPPPGO2), EC 1.3.99.22
   2 S-Adenosyl-L-methionine + Coproporphyrinogen III -> 2 CO2 + 2 5-Deoxyadenosine + 2 L-methionine + Protoporphyrinogen IX  (cytoplasm)
   Genes: C6H30_RS08695

6. alpha-ribazole 5-phosphate phosphatase (RZ5PP), EC 3.1.3.-
   N1-(5-Phospho-alpha-D-ribosyl)-5,6-dimethylbenzimidazole + H2O -> phosphate + N1-(alpha-D-ribosyl)-5,6-dimethylbenzimidazole  (cytoplasm)

7. uroporphyrinogen methyltransferase (UPP3MT), EC 2.1.1.107
   2 S-Adenosyl-L-methionine + Uroporphyrinogen III -> 2 S-Adenosyl-L-homocysteine + dihydrosirohydrochlorin + H+  (cytoplasm)

8. sirohydrochlorin dehydrogenase (NAD) (SHCHD2), EC 1.3.1.76, 2.1.1.107
   dihydrosirohydrochlorin + NAD+ -> H+ + NADH + sirohydrochlorin  (cytoplasm)

9. sirohydrochlorin ferrochelatase (SHCHF), EC 2.1.1.107, 1.3.1.76, 4.99.1.4
   Fe2+ + sirohydrochlorin -> 3 H+ + Siroheme  (cytoplasm)